L-threonine biosynthesis in Aerolutibacter ruishenii

Class: Amino-acid biosynthesis. Proteins placed by automatic annotation (unreviewed entries).

Sub-pathway: L-threonine from L-aspartate
Step 1 of 5: aspartate kinase (EC 2.7.2.4); homoserine dehydrogenase (EC 1.1.1.3). Genes: IP93_01953 (A0A562LRU6)
  L-aspartate + ATP = 4-phospho-L-aspartate + ADP [RHEA:23776]
  L-homoserine + NAD(+) = L-aspartate 4-semialdehyde + NADH + H(+) [RHEA:15757]
  L-homoserine + NADP(+) = L-aspartate 4-semialdehyde + NADPH + H(+) [RHEA:15761]
Step 2 of 5: aspartate-semialdehyde dehydrogenase (EC 1.2.1.11). Genes: asd (IP93_00909, A0A562LY51)
  L-aspartate 4-semialdehyde + phosphate + NADP(+) = 4-phospho-L-aspartate + NADPH + H(+) [RHEA:24284]
Step 3 of 5: homoserine dehydrogenase (EC 1.1.1.3). Genes: IP93_02052 (A0A562LP99)
  L-homoserine + NAD(+) = L-aspartate 4-semialdehyde + NADH + H(+) [RHEA:15757]
  L-homoserine + NADP(+) = L-aspartate 4-semialdehyde + NADPH + H(+) [RHEA:15761]
Step 4 of 5: homoserine kinase (EC 2.7.1.39). Genes: thrB (IP93_01952, A0A562LS32)
  L-homoserine + ATP = O-phospho-L-homoserine + ADP + H(+) [RHEA:13985]
Step 5 of 5: threonine synthase (EC 4.2.3.1). Genes: IP93_01951 (A0A562LS00)
  O-phospho-L-homoserine + H2O = L-threonine + phosphate [RHEA:10840]

Not placed at a step:
Other members. Genes: IP93_02138 (A0A562LPG3)
